Organism: Marchantia polymorpha
Source: MapMan bin assignment (PLAZA 5.0)

Genes assigned to this bin (1):
- Mapoly0102s0039

MapMan bin: Multi-process regulation > RAM (Regulation of Ace2 and Morphogenesis) signalling > protein kinase component (SIK1)
Identifier: 27.12.3
Parent bin: Multi-process regulation > RAM (Regulation of Ace2 and Morphogenesis) signalling
